A KEGG organism pathway
Organism: Anaerotignum propionicum (Prokaryotes > Bacteria > Clostridia > Anaerotignum)
The steps and any description are KEGG's general ones. This genome's genes are matched to them by orthology.

## Genes
* dnaE (CPRO_23880): DNA polymerase III subunit alpha [K02337; EC 2.7.7.7]
* polC_1 (CPRO_15590): DNA polymerase III PolC-type [K03763; EC 2.7.7.7]
* dnaX_1 (CPRO_00770): DNA polymerase III subunit tau [K02343; EC 2.7.7.7]
* dnaX_2 (CPRO_27010): DNA polymerase III subunit tau [K02341; EC 2.7.7.7]
* CPRO_20830: DNA polymerase III subunit delta [K02340; EC 2.7.7.7]
* dnaN (CPRO_00020): DNA polymerase III subunit beta [K02338; EC 2.7.7.7]
* dnaC_1 (CPRO_26410): replicative DNA helicase [K02314; EC 5.6.2.3]
* dnaG_1 (CPRO_01360): DNA primase [K02316; EC 2.7.7.101]
* ssbA_1 (CPRO_00580): single-stranded DNA-binding protein A [K03111]
* rnhA (CPRO_12550): ribonuclease HI [K03469; EC 3.1.26.4]
* rnhB (CPRO_26560): ribonuclease HII [K03470; EC 3.1.26.4]
* polA_2 (CPRO_08910): DNA polymerase I [K02335; EC 2.7.7.7]
* ligA (CPRO_12070): DNA ligase [K01972; EC 6.5.1.2]

The pathway described above: DNA replication - Anaerotignum propionicum
KEGG pathway cpro03030
Class: Genetic Information Processing > Replication and repair
